IMP biosynthesis via de novo pathway in Streptosporangium saharense

Class: Purine metabolism. Proteins placed by automatic annotation (unreviewed entries).

Sub-pathway: IMP from 5-formamido-1-(5-phospho-D-ribosyl)imidazole-4-carboxamide
Step 1 of 1: IMP cyclohydrolase (EC 3.5.4.10); phosphoribosylaminoimidazolecarboxamide formyltransferase (EC 2.1.2.3). Genes: purH (FHS44_001175, A0A7W7QIC9)
  IMP + H2O = 5-formamido-1-(5-phospho-D-ribosyl)imidazole-4-carboxamide [RHEA:18445]
  (6R)-10-formyltetrahydrofolate + 5-amino-1-(5-phospho-beta-D-ribosyl)imidazole-4-carboxamide = 5-formamido-1-(5-phospho-D-ribosyl)imidazole-4-carboxamide + (6S)-5,6,7,8-tetrahydrofolate [RHEA:22192]

Sub-pathway: N(1)-(5-phospho-D-ribosyl)glycinamide from 5-phospho-alpha-D-ribose 1-diphosphate
Step 1 of 2: amidophosphoribosyltransferase (EC 2.4.2.14). Genes: purF (FHS44_007800, A0A7W7QVR6)
  5-phospho-beta-D-ribosylamine + L-glutamate + diphosphate = 5-phospho-alpha-D-ribose 1-diphosphate + L-glutamine + H2O [RHEA:14905]
Step 2 of 2: phosphoribosylamine--glycine ligase (EC 6.3.4.13). Genes: purD (FHS44_000039, A0A7W7QG42)
  5-phospho-beta-D-ribosylamine + glycine + ATP = N(1)-(5-phospho-beta-D-ribosyl)glycinamide + ADP + phosphate + H(+) [RHEA:17453]

Sub-pathway: N(2)-formyl-N(1)-(5-phospho-D-ribosyl)glycinamide from N(1)-(5-phospho-D-ribosyl)glycinamide (10-formyl THF route)
Step 1 of 1: phosphoribosylglycinamide formyltransferase 1 (EC 2.1.2.2). Genes: FHS44_001174 (A0A7W7QID0)
  N(1)-(5-phospho-beta-D-ribosyl)glycinamide + (6R)-10-formyltetrahydrofolate = N(2)-formyl-N(1)-(5-phospho-beta-D-ribosyl)glycinamide + (6S)-5,6,7,8-tetrahydrofolate + H(+) [RHEA:15053]

Sub-pathway: 5-amino-1-(5-phospho-D-ribosyl)imidazole from N(2)-formyl-N(1)-(5-phospho-D-ribosyl)glycinamide
Step 1 of 2: phosphoribosylformylglycinamidine synthase (EC 6.3.5.3). Genes: purL (FHS44_007812, A0A7W7QVQ3), purS (FHS44_007815, A0A7W7QVS9)
  N(2)-formyl-N(1)-(5-phospho-beta-D-ribosyl)glycinamide + L-glutamine + ATP + H2O = 2-formamido-N(1)-(5-O-phospho-beta-D-ribosyl)acetamidine + L-glutamate + ADP + phosphate + H(+) [RHEA:17129]
Step 1 of 2: phosphoribosylformylglycinamidine synthase (EC 6.3.5.3); glutaminase (EC 3.5.1.2). Genes: purQ (FHS44_007813, A0A7W7QVQ7)
  N(2)-formyl-N(1)-(5-phospho-beta-D-ribosyl)glycinamide + L-glutamine + ATP + H2O = 2-formamido-N(1)-(5-O-phospho-beta-D-ribosyl)acetamidine + L-glutamate + ADP + phosphate + H(+) [RHEA:17129]
  L-glutamine + H2O = L-glutamate + NH4(+) [RHEA:15889]
Step 2 of 2: phosphoribosylformylglycinamidine cyclo-ligase (EC 6.3.3.1). Genes: purM (FHS44_007799, A0A7W7QW69)
  2-formamido-N(1)-(5-O-phospho-beta-D-ribosyl)acetamidine + ATP = 5-amino-1-(5-phospho-beta-D-ribosyl)imidazole + ADP + phosphate + H(+) [RHEA:23032]

Sub-pathway: 5-amino-1-(5-phospho-D-ribosyl)imidazole-4-carboxylate from 5-amino-1-(5-phospho-D-ribosyl)imidazole (N5-CAIR route)
Step 1 of 2: 5-(carboxyamino)imidazole ribonucleotide synthase (EC 6.3.4.18). Genes: purK (FHS44_001279, A0A7W7QIJ1)
  5-amino-1-(5-phospho-beta-D-ribosyl)imidazole + hydrogencarbonate + ATP = 5-carboxyamino-1-(5-phospho-D-ribosyl)imidazole + ADP + phosphate + 2 H(+) [RHEA:19317]
Step 2 of 2: 5-(carboxyamino)imidazole ribonucleotide mutase (EC 5.4.99.18). Genes: purE (FHS44_001280, A0A7W7QIJ9)
  5-carboxyamino-1-(5-phospho-D-ribosyl)imidazole + H(+) = 5-amino-1-(5-phospho-D-ribosyl)imidazole-4-carboxylate [RHEA:13193]

Sub-pathway: 5-amino-1-(5-phospho-D-ribosyl)imidazole-4-carboxamide from 5-amino-1-(5-phospho-D-ribosyl)imidazole-4-carboxylate
Step 1 of 2: phosphoribosylaminoimidazolesuccinocarboxamide synthase (EC 6.3.2.6). Genes: purC (FHS44_001533, A0A7W7VL58)
  5-amino-1-(5-phospho-D-ribosyl)imidazole-4-carboxylate + L-aspartate + ATP = (2S)-2-[5-amino-1-(5-phospho-beta-D-ribosyl)imidazole-4-carboxamido]succinate + ADP + phosphate + 2 H(+) [RHEA:22628]
Step 2 of 2: adenylosuccinate lyase (EC 4.3.2.2). Genes: FHS44_006992 (A0A7W7QU93)
  N(6)-(1,2-dicarboxyethyl)-AMP = fumarate + AMP [RHEA:16853]
  (2S)-2-[5-amino-1-(5-phospho-beta-D-ribosyl)imidazole-4-carboxamido]succinate = 5-amino-1-(5-phospho-beta-D-ribosyl)imidazole-4-carboxamide + fumarate [RHEA:23920]

Sub-pathway: formate from 10-formyl-5,6,7,8-tetrahydrofolate
Step 1 of 1: formyltetrahydrofolate deformylase (EC 3.5.1.10). Genes: purU (FHS44_007376, A0A7W7VRM6)
  (6R)-10-formyltetrahydrofolate + H2O = (6S)-5,6,7,8-tetrahydrofolate + formate + H(+) [RHEA:19833]
